Path2Models BMID000000142356: Peptidoglycan biosynthesis
Organism: Streptomyces hygroscopicus subsp. jinggangensis (strain 5008)
14 reactions and 13 genes.
The model assigns no subsystems; reactions are grouped by the KEGG pathway of their KEGG reaction, so a group may be only a fragment of its pathway. Arrows are two-way because the pipeline did not curate directions.

reaction | equation | compartment | EC | gene rule | PMID
UDP-N-acetylmuramoyl-L-alanyl-D-glutamyl-meso-2,6-diaminoheptanedioate:D-alanyl-D-alanine ligase(ADP-forming) | H(+) + UDP-N-acetylmuramoyl-L-alanyl-D-glutamyl-6-carboxy-L-lysyl-D-alanyl-D-alanine + ADP + phosphate ⇌ UDP-N-acetylmuramoyl-L-alanyl-D-gamma-glutamyl-meso-2,6-diaminoheptanedioate(4-) + ATP + D-alanyl-D-alanine | intracellular | 6.3.2.10, 6.3.2.15 | SHJG_3568 | -
D-alanine:D-alanine ligase (ADP-forming) | H(+) + D-alanyl-D-alanine + ADP + phosphate ⇌ 2 D-alanine zwitterion + ATP | intracellular | 6.3.2.4 | SHJG_6157 or SHJG_6672 | -
UDP-N-acetylmuramoyl-L-alanyl-D-glutamyl-L-lysine:alanyl-D-alanine ligase (ADP-forming) | H(+) + ADP + UDP-N-acetyl-alpha-D-muramoyl-L-alanyl-gamma-D-glutamyl-L-lysyl-D-alanyl-D-alanine + phosphate ⇌ ATP + D-alanyl-D-alanine + UDP-N-acetylmuramoyl-L-alanyl-D-gamma-glutamyl-L-lysine(3-) | intracellular | 6.3.2.10 | SHJG_3568 | -
UDP-N-acetylmuramoyl-L-alanyl-D-glutamate:(L)-meso-2,6-diaminoheptanedioate gamma-ligase (ADP-forming) | H(+) + UDP-N-acetylmuramoyl-L-alanyl-D-gamma-glutamyl-meso-2,6-diaminoheptanedioate(4-) + ADP + phosphate ⇌ ATP + meso-2,6-diaminopimelic acid dizwitterion + UDP-N-acetylmuramoyl-L-alanyl-D-glutamate(4-) | intracellular | 6.3.2.13 | SHJG_3569 | -
UDP-N-acetylmuramoyl-L-alanine:D-glutamate ligase(ADP-forming) | H(+) + ADP + phosphate + UDP-N-acetylmuramoyl-L-alanyl-D-glutamate(4-) ⇌ UDP-N-acetylmuramoyl-L-alaninate(3-) + ATP + D-glutamate | intracellular | 6.3.2.9 | SHJG_3566 | -
UDP-N-acetylmuramate:L-alanine ligase (ADP-forming) | H(+) + UDP-N-acetylmuramoyl-L-alaninate(3-) + ADP + phosphate ⇌ ATP + L-alanine zwitterion + UDP-N-acetyl-alpha-D-muramate | intracellular | 6.3.2.8 | SHJG_7122 | -
UDP-N-acetylmuramate:NADP+ oxidoreductase | H(+) + NADH(2-) + UDP-N-acetyl-3-O-(1-carboxylatovinyl)-alpha-D-glucosamine ⇌ UDP-N-acetyl-alpha-D-muramate + NAD(+) | intracellular | 1.1.1.158 | SHJG_5769 | -
UDP-N-acetylmuramate:NADP+ oxidoreductase | H(+) + UDP-N-acetyl-3-O-(1-carboxylatovinyl)-alpha-D-glucosamine + NADPH ⇌ NADP(+) + UDP-N-acetyl-alpha-D-muramate | intracellular | 1.1.1.158 | SHJG_5769 | -
undecaprenyl-diphosphate phosphohydrolase | H2O + Undecaprenyl diphosphate ⇌ H(+) + ditrans,octacis-undecaprenyl phosphate + phosphate | intracellular | 3.6.1.27 | SHJG_2308 or SHJG_2750 | -
UDPMurAc(oyl-L-Ala-D-gamma-Glu-L-Lys-D-Ala-D-Ala):undecaprenyl-phosphate phospho-N-acetylmuramoyl-pentapeptide-transferase | undecaprenyldiphosphonato-N-acetylmuramoyl-L-alanyl-D-gamma-glutamyl-L-lysyl-D-alanyl-D-alanine + UMP(2-) ⇌ UDP-N-acetyl-alpha-D-muramoyl-L-alanyl-gamma-D-glutamyl-L-lysyl-D-alanyl-D-alanine + ditrans,octacis-undecaprenyl phosphate | intracellular | 2.7.8.13 | SHJG_3567 | -
UDP-N-acetylmuramoyl-L-alanyl-gamma-D-glutamyl-meso-2,6-diaminopimeloyl-D-alanyl-D-alanine:undecaprenyl-phosphate phospho-N-acetylmuramoyl-pentapeptide-transferase | UDP-N-acetylmuramoyl-L-alanyl-D-glutamyl-6-carboxy-L-lysyl-D-alanyl-D-alanine + ditrans,octacis-undecaprenyl phosphate ⇌ N-acetylmuramoyl-L-alanyl-D-glutamyl-meso-2,6-diaminopimelyl-D-alanyl-D-alanine-diphosphoundecaprenol + UMP(2-) | intracellular | 2.7.8.13 | SHJG_3567 | -
UDP-N-acetyl-D-glucosamine:undecaprenyl-diphospho-N-acetylmuramoyl-L-alanyl-gamma-D-glutamyl-meso-2,6-diaminopimeloyl-D-alanyl-D-alanine 4-beta-N-acetylglucosaminlytransferase | H(+) + N-acetylmuramoyl-L-alanyl-D-glutamyl-meso-2,6-diaminopimelyl-D-alanyl-D-alanine-diphosphoundecaprenyl-N-acetylglucosamine + UDP ⇌ N-acetylmuramoyl-L-alanyl-D-glutamyl-meso-2,6-diaminopimelyl-D-alanyl-D-alanine-diphosphoundecaprenol + UDP-N-acetyl-alpha-D-glucosamine(2-) | intracellular | 2.4.1.227 | SHJG_3564 | -
Phosphoenolpyruvate:UDP-N-acetyl-D-glucosamine 1-carboxyvinyl-transferase | UDP-N-acetyl-alpha-D-glucosamine(2-) + phosphoenolpyruvate ⇌ UDP-N-acetyl-3-O-(1-carboxylatovinyl)-alpha-D-glucosamine + phosphate | intracellular | 2.5.1.7 | SHJG_4422 or SHJG_7069 | -
UDP-N-acetyl-D-glucosamine:N-acetyl-alpha-D-muramyl(oyl-L-Ala-gamma-D-Glu-L-Lys-D-Ala-D-Ala)-diphosphoundecaprenol 4-beta-N-acetylglucosaminlytransferase | H(+) + undecaprenyldiphosphonato-N-acetyl-(N-acetylglucosaminyl)muramoyl-L-alanyl-gamma-D-glutamyl-L-lysyl-D-alanyl-D-alanine + UDP ⇌ undecaprenyldiphosphonato-N-acetylmuramoyl-L-alanyl-D-gamma-glutamyl-L-lysyl-D-alanyl-D-alanine + UDP-N-acetyl-alpha-D-glucosamine(2-) | intracellular | 2.4.1.227 | SHJG_3564 | -